Organism: Cyanidioschyzon merolae
Source: MapMan bin assignment (Mercator4 X4, Ensembl Plants 39)

Genes assigned to this bin (1):
- CYME_CMH260C (WD-repeat protein)

MapMan bin: Multi-process regulation > TOR signalling pathway > TORC complex > LST8 component
Identifier: 27.2.1.3
Parent bin: Multi-process regulation > TOR signalling pathway > TORC complex
